adenine and adenosine salvage II

Organism: Humulus lupulus
Source: HopCyc enzyme list, placed on PMN pathways by enzyme name (computationally predicted pathway/genome database)

Reaction steps:
1. H2O + adenosine => D-ribofuranose + adenine (EC 3.2.2.7; ADENOSINE-NUCLEOSIDASE-RXN)
   enzyme: adenosine nucleosidase, encoded by 000003F.G132
2. adenine + 5-phospho-α-D-ribose 1-diphosphate => AMP + diphosphate (EC 2.4.2.7; ADENPRIBOSYLTRAN-RXN)
   enzyme: adenine phosphoribosyltransferase, encoded by 010823F.G2, 000254F.G5, 001613F.G4

Genes (4): 000003F.G132, 010823F.G2, 000254F.G5, 001613F.G4

Identifier: PWY-6605
Synonyms: adenosine nucleosides salvage II
Pathway class: Adenine and Adenosine Salvage
Linked pathways: adenosine -> adenosine nucleotides degradation II
Evidence in the reference record: experimental

Summary (from the reference record of this pathway):
Adenosine nucleotides can be synthesized de novo. In that route AMP (AMP) is synthesized via inosine-5'-phosphate (IMP) and adenylo-succinate, which is converted to AMP by the action of adenylosuccinate lyase (see adenosine nucleotides de novo biosynthesis). Note that the free base adenine or the ribonucleoside adenosine are not produced via the de novo pathway. Many organisms can also recycle adenosine nucleotides by a combination of degradation and salvage pathways. The degradation pathways are responsible for the conversion of the nucleotides to the nucleoside (adenosine) and free base form (adenine), and further degradation to compounds that can be catabolized to basic building blocks (for example, see adenosine nucleotides degradation II). The pathway described here is found in both prokaryotic and eukaryotic organisms. In it the purine nucleoside is first hydrolyzed to ribose and an adenine base by nucleoside hydrolases. The bases are then converted to the mononucleotide form AMP by adenine-guanine phosphoribosyltransferase, which utilizes 5-phospho-α-D-ribose 1-diphosphate. The pathway has been described in both prokaryotes [PMID 4328693, 11027694] and green plants [PMID 861230, 12010467]. Other routes from adenosine to AMP are described in adenine and adenosine salvage I and adenine and adenosine salvage VI.
